Glyma.18G202400 targets
Glycine max, PlantRegMap

Method: promoter scan with the factor's binding motif, no further support

Genes with the motif in their promoter (1095):
Glyma.U038100, Glyma.18G015200, Glyma.05G117200, Glyma.07G150500, Glyma.14G142500, Glyma.12G072100, Glyma.03G080900, Glyma.09G190500, Glyma.02G164700, Glyma.14G037500, Glyma.02G115200, Glyma.14G150200, Glyma.07G220400, Glyma.17G026200, Glyma.16G090700, Glyma.01G162700, Glyma.13G296900, Glyma.06G240500, Glyma.09G060800, Glyma.12G106600, Glyma.14G061500, Glyma.05G023700, Glyma.06G122400, Glyma.18G141200, Glyma.10G186000,
Glyma.11G125400, Glyma.06G021000, Glyma.10G159300, Glyma.17G095300, Glyma.09G196000, Glyma.08G131300, Glyma.19G202200, Glyma.04G103900, Glyma.04G116900, Glyma.02G217800, Glyma.01G177100, Glyma.06G227200, Glyma.08G364700, Glyma.14G013400, Glyma.18G069400, Glyma.03G144400, Glyma.13G287700, Glyma.18G199300, Glyma.13G005400, Glyma.07G268400, Glyma.13G069000, Glyma.03G222000, Glyma.17G131800, Glyma.13G112600, Glyma.13G339800,
Glyma.12G165700, Glyma.03G066600, Glyma.14G206300, Glyma.17G115500, Glyma.12G073100, Glyma.11G202100, Glyma.12G001600, Glyma.08G240400, Glyma.01G136200, Glyma.12G072000, Glyma.09G112500, Glyma.01G066100, Glyma.19G050100, Glyma.07G193600, Glyma.16G173200, Glyma.10G050400, Glyma.03G110900, Glyma.01G105600, Glyma.09G123800, Glyma.08G141800, Glyma.04G128700, Glyma.10G144600, Glyma.15G241300, Glyma.06G155700, Glyma.16G107900,
Glyma.13G112800, Glyma.11G045200, Glyma.01G023800, Glyma.12G234300, Glyma.18G291100, Glyma.20G164700, Glyma.11G219800, Glyma.10G029400, Glyma.19G236800, Glyma.05G184100, Glyma.07G258500, Glyma.11G189000, Glyma.18G022200, Glyma.19G213400, Glyma.10G124800, Glyma.02G033000, Glyma.09G214300, Glyma.08G041900, Glyma.13G023800, Glyma.17G048300, Glyma.09G173700, Glyma.11G121900, Glyma.14G207700, Glyma.01G066000, Glyma.06G247700,
Glyma.13G285800, Glyma.05G221800, Glyma.13G162200, Glyma.03G021300, Glyma.16G194100, Glyma.05G071000, Glyma.06G235600, Glyma.06G173800, Glyma.14G113400, Glyma.17G155900, Glyma.05G224700, Glyma.14G003400, Glyma.20G083500, Glyma.06G011800, Glyma.12G032400, Glyma.15G108700, Glyma.19G078100, Glyma.16G081100, Glyma.05G075900, Glyma.06G037300, Glyma.17G080100, Glyma.01G186900, Glyma.05G229500, Glyma.02G078600, Glyma.19G076400,
Glyma.12G101500, Glyma.05G126900, Glyma.16G180800, Glyma.01G104100, Glyma.08G105400, Glyma.16G171000, Glyma.08G006100, Glyma.15G273600, Glyma.14G045400, Glyma.19G158600, Glyma.08G211600, Glyma.11G091400, Glyma.12G221500, Glyma.13G167900, Glyma.06G084100, Glyma.01G216200, Glyma.15G189800, Glyma.18G044000, Glyma.12G091600, Glyma.16G116700, Glyma.10G163200, Glyma.06G221500, Glyma.13G012800, Glyma.13G106000, Glyma.15G044500,
Glyma.10G020000, Glyma.11G211200, Glyma.18G213200, Glyma.19G260400, Glyma.19G025400, Glyma.01G069600, Glyma.18G271400, Glyma.07G041400, Glyma.13G137900, Glyma.04G022200, Glyma.16G183900, Glyma.16G189000, Glyma.05G148700, Glyma.18G212300, Glyma.01G118300, Glyma.09G237700, Glyma.07G006900, Glyma.14G140100, Glyma.06G089200, Glyma.08G027200, Glyma.06G159500, Glyma.19G075400, Glyma.01G037800, Glyma.16G108200, Glyma.05G008300,
Glyma.10G266700, Glyma.07G185800, Glyma.04G185400, Glyma.11G063600, Glyma.05G130700, Glyma.07G061600, Glyma.12G086300, Glyma.18G278100, Glyma.13G220600, Glyma.07G054600, Glyma.16G034300, Glyma.08G146200, Glyma.08G136000, Glyma.17G146300, Glyma.13G369300, Glyma.03G072100, Glyma.16G146300, Glyma.13G174100, Glyma.15G273900, Glyma.17G002700, Glyma.13G229900, Glyma.05G194800, Glyma.02G233600, Glyma.05G246500, Glyma.11G123200,
Glyma.10G106100, Glyma.13G136000, Glyma.13G043500, Glyma.11G220900, Glyma.19G164100, Glyma.15G206800, Glyma.15G183500, Glyma.04G220900, Glyma.03G082500, Glyma.03G159000, Glyma.01G091200, Glyma.10G147700, Glyma.13G369000, Glyma.13G348000, Glyma.02G250700, Glyma.19G217000, Glyma.17G258700, Glyma.08G074200, Glyma.03G109800, Glyma.06G055200, Glyma.05G043500, Glyma.14G181900, Glyma.17G057500, Glyma.12G197600, Glyma.08G199800,
Glyma.01G066300, Glyma.05G036100, Glyma.15G138100, Glyma.17G104300, Glyma.02G002700, Glyma.03G102100, Glyma.04G119700, Glyma.15G068200, Glyma.11G097800, Glyma.11G102800, Glyma.06G135400, Glyma.12G164800, Glyma.09G231400, Glyma.05G004500, Glyma.10G172200, Glyma.18G083700, Glyma.07G243100, Glyma.11G161800, Glyma.15G231000, Glyma.18G137200, Glyma.12G215300, Glyma.03G128800, Glyma.02G186100, Glyma.09G226000, Glyma.12G234200,
Glyma.01G195600, Glyma.14G072800, Glyma.08G288700, Glyma.03G181700, Glyma.05G133400, Glyma.06G248900, Glyma.11G205400, Glyma.13G352400, Glyma.04G033900, Glyma.18G090200, Glyma.13G134100, Glyma.02G156800, Glyma.16G039700, Glyma.08G201300, Glyma.13G153800, Glyma.19G015300, Glyma.19G161900, Glyma.18G069300, Glyma.10G109200, Glyma.02G233700, Glyma.12G130500, Glyma.01G195500, Glyma.01G212500, Glyma.09G189200, Glyma.09G036300,
Glyma.06G105000, Glyma.10G157700, Glyma.07G263200, Glyma.18G188800, Glyma.19G185200, Glyma.20G112300, Glyma.09G000500, Glyma.15G013600, Glyma.06G023800, Glyma.13G148600, Glyma.15G037900, Glyma.19G189300, Glyma.18G234200, Glyma.13G216800, Glyma.18G104400, Glyma.08G038200, Glyma.04G112600, Glyma.05G004700, Glyma.14G215700, Glyma.09G238300, Glyma.14G033600, Glyma.01G140600, Glyma.11G231400, Glyma.13G015000, Glyma.06G308100,
Glyma.03G090100, Glyma.12G237200, Glyma.02G032800, Glyma.19G040000, Glyma.10G158300, Glyma.08G220700, Glyma.06G038600, Glyma.08G005300, Glyma.16G050100, Glyma.03G145400, Glyma.07G042100, Glyma.01G060100, Glyma.08G192200, Glyma.06G167900, Glyma.10G154400, Glyma.16G100900, Glyma.15G061400, Glyma.05G017100, Glyma.05G030400, Glyma.02G163900, Glyma.06G263100, Glyma.08G189600, Glyma.02G276200, Glyma.19G245600, Glyma.18G093300,
Glyma.08G028300, Glyma.15G146900, Glyma.13G161100, Glyma.12G023800, Glyma.14G037900, Glyma.10G237800, Glyma.11G019400, Glyma.08G242100, Glyma.11G143100, Glyma.12G220500, Glyma.12G222300, Glyma.08G199300, Glyma.14G093100, Glyma.04G245100, Glyma.19G075800, Glyma.09G200300, Glyma.10G096500, Glyma.11G118300, Glyma.13G360300, Glyma.08G071100, Glyma.12G030500, Glyma.16G055700, Glyma.17G238300, Glyma.17G136700, Glyma.15G189000,
Glyma.01G056800, Glyma.17G014100, Glyma.16G209500, Glyma.15G027700, Glyma.13G343600, Glyma.03G181500, Glyma.03G109500, Glyma.11G107300, Glyma.04G121700, Glyma.12G238200, Glyma.18G137400, Glyma.19G129600, Glyma.13G149800, Glyma.07G087300, Glyma.18G116200, Glyma.07G183200, Glyma.14G047800, Glyma.14G189900, Glyma.09G027900, Glyma.01G238400, Glyma.11G156900, Glyma.05G136300, Glyma.07G244800, Glyma.16G211700, Glyma.15G098100,
Glyma.17G262000, Glyma.06G080900, Glyma.05G154100, Glyma.15G141000, Glyma.18G259900, Glyma.09G142100, Glyma.06G269500, Glyma.05G088500, Glyma.15G059600, Glyma.01G153200, Glyma.11G015800, Glyma.09G098100, Glyma.02G191200, Glyma.16G102400, Glyma.03G026000, Glyma.10G242100, Glyma.07G164800, Glyma.12G215700, Glyma.17G254600, Glyma.01G229300, Glyma.18G039100, Glyma.12G043900, Glyma.19G007200, Glyma.17G000300, Glyma.08G137600,
Glyma.04G108500, Glyma.05G039500, Glyma.13G338800, Glyma.20G004400, Glyma.19G252100, Glyma.03G082100, Glyma.08G354900, Glyma.13G196100, Glyma.20G035900, Glyma.18G039800, Glyma.01G080600, Glyma.16G121400, Glyma.09G262900, Glyma.06G209800, Glyma.05G133300, Glyma.18G227900, Glyma.13G071500, Glyma.09G207900, Glyma.09G248900, Glyma.19G169300, Glyma.14G073300, Glyma.01G241000, Glyma.10G223300, Glyma.11G099700, Glyma.20G204700,
Glyma.08G257800, Glyma.17G031500, Glyma.09G094000, Glyma.13G115200, Glyma.08G288100, Glyma.18G119100, Glyma.13G365500, Glyma.01G214300, Glyma.02G256900, Glyma.02G033700, Glyma.09G250600, Glyma.16G148800, Glyma.07G044900, Glyma.17G213700, Glyma.08G339200, Glyma.13G346500, Glyma.03G194800, Glyma.12G059000, Glyma.06G094100, Glyma.14G131300, Glyma.05G110900, Glyma.04G030100, Glyma.11G103800, Glyma.06G146100, Glyma.08G329400,
Glyma.03G172000, Glyma.02G247800, Glyma.09G234200, Glyma.18G209800, Glyma.14G183100, Glyma.17G098500, Glyma.01G116500, Glyma.U022000, Glyma.18G092700, Glyma.13G001400, Glyma.10G286500, Glyma.13G058700, Glyma.08G303800, Glyma.10G063200, Glyma.05G050400, Glyma.13G125600, Glyma.08G068500, Glyma.16G194500, Glyma.02G006100, Glyma.19G181800, Glyma.02G067700, Glyma.17G030100, Glyma.12G072500, Glyma.05G091700, Glyma.13G367500,
Glyma.05G210500, Glyma.01G171200, Glyma.04G101500, Glyma.07G182100, Glyma.16G073400, Glyma.14G170300, Glyma.06G298300, Glyma.10G065000, Glyma.16G046800, Glyma.08G157500, Glyma.02G197600, Glyma.05G209400, Glyma.18G098100, Glyma.18G260300, Glyma.10G295400, Glyma.02G098100, Glyma.14G223900, Glyma.07G184800, Glyma.20G018900, Glyma.15G114000, Glyma.18G119900, Glyma.01G226400, Glyma.12G232900, Glyma.16G145300, Glyma.10G271400,
Glyma.02G123000, Glyma.05G245400, Glyma.19G234200, Glyma.04G063100, Glyma.03G187600, Glyma.12G140100, Glyma.07G046900, Glyma.13G082400, Glyma.17G148700, Glyma.13G326100, Glyma.16G128400, Glyma.04G131100, Glyma.15G113200, Glyma.19G126400, Glyma.08G310000, Glyma.02G222300, Glyma.08G349200, Glyma.01G059100, Glyma.03G186300, Glyma.08G077400, Glyma.17G097700, Glyma.04G020200, Glyma.07G259800, Glyma.17G245500, Glyma.08G240600,
Glyma.16G098100, Glyma.08G057000, Glyma.14G126700, Glyma.13G094600, Glyma.15G192300, Glyma.05G145300, Glyma.13G253300, Glyma.10G262100, Glyma.15G149300, Glyma.02G105500, Glyma.17G109400, Glyma.14G057200, Glyma.13G310500, Glyma.08G152400, Glyma.14G135600, Glyma.18G004300, Glyma.17G211300, Glyma.17G219900, Glyma.16G093400, Glyma.08G278400, Glyma.19G219100, Glyma.02G130400, Glyma.03G213500, Glyma.16G089700, Glyma.18G018600,
Glyma.09G180400, Glyma.20G058100, Glyma.16G002200, Glyma.09G166000, Glyma.07G222900, Glyma.19G062000, Glyma.13G050000, Glyma.06G190000, Glyma.18G086000, Glyma.17G088400, Glyma.11G219000, Glyma.17G148500, Glyma.02G143300, Glyma.16G057300, Glyma.17G116600, Glyma.10G263000, Glyma.19G244900, Glyma.06G202000, Glyma.07G165600, Glyma.01G197900, Glyma.14G170500, Glyma.05G182300, Glyma.12G096700, Glyma.03G036000, Glyma.08G111200,
Glyma.11G110700, Glyma.15G007700, Glyma.13G043600, Glyma.09G004100, Glyma.19G009000, Glyma.01G042500, Glyma.12G043700, Glyma.09G199100, Glyma.12G203200, Glyma.01G156600, Glyma.07G130000, Glyma.16G103300, Glyma.08G235600, Glyma.16G032500, Glyma.05G023600, Glyma.08G236200, Glyma.14G176700, Glyma.04G194800, Glyma.12G166400, Glyma.17G248800, Glyma.07G181900, Glyma.13G321500, Glyma.05G142100, Glyma.08G341400, Glyma.06G172200,
Glyma.09G247500, Glyma.11G016500, Glyma.18G271800, Glyma.10G039200, Glyma.10G018000, Glyma.01G216700, Glyma.01G131100, Glyma.08G081700, Glyma.17G125800, Glyma.12G227600, Glyma.10G226100, Glyma.13G362900, Glyma.17G110200, Glyma.10G144100, Glyma.05G240000, Glyma.19G119800, Glyma.13G367200, Glyma.16G089900, Glyma.01G203400, Glyma.19G113700, Glyma.01G023200, Glyma.10G046300, Glyma.02G209300, Glyma.04G030000, Glyma.19G085400,
Glyma.20G152000, Glyma.06G020900, Glyma.03G153700, Glyma.07G200400, Glyma.05G127100, Glyma.07G223700, Glyma.18G241900, Glyma.04G208300, Glyma.13G327400, Glyma.19G182300, Glyma.15G256000, Glyma.16G182100, Glyma.16G089500, Glyma.07G241400, Glyma.04G018200, Glyma.10G074000, Glyma.16G064200, Glyma.13G051600, Glyma.15G207500, Glyma.17G120000, Glyma.07G112500, Glyma.05G049800, Glyma.13G141500, Glyma.10G078400, Glyma.07G173600,
Glyma.09G268100, Glyma.05G038600, Glyma.06G257400, Glyma.01G038600, Glyma.11G234800, Glyma.19G148600, Glyma.08G261100, Glyma.01G026300, Glyma.17G192900, Glyma.20G093600, Glyma.19G148500, Glyma.06G040100, Glyma.16G164400, Glyma.18G234800, Glyma.12G018200, Glyma.15G207900, Glyma.06G270900, Glyma.12G032900, Glyma.05G156300, Glyma.20G046900, Glyma.06G152800, Glyma.14G073100, Glyma.10G054400, Glyma.17G110300, Glyma.11G016300,
Glyma.01G015800, Glyma.12G004500, Glyma.11G067800, Glyma.17G026300, Glyma.07G207000, Glyma.06G079300, Glyma.07G242200, Glyma.16G082200, Glyma.03G190800, Glyma.15G040300, Glyma.02G241900, Glyma.13G348200, Glyma.13G145000, Glyma.19G242800, Glyma.15G261200, Glyma.15G240300, Glyma.10G283500, Glyma.18G158900, Glyma.01G181200, Glyma.05G177700, Glyma.06G058200, Glyma.19G233400, Glyma.06G089100, Glyma.17G254900, Glyma.07G218100,
Glyma.20G248100, Glyma.19G114400, Glyma.11G045300, Glyma.07G032100, Glyma.18G181500, Glyma.14G116400, Glyma.06G134800, Glyma.04G152200, Glyma.02G093500, Glyma.13G013000, Glyma.07G107100, Glyma.06G164500, Glyma.12G135100, Glyma.02G124300, Glyma.11G226900, Glyma.03G204100, Glyma.09G124900, Glyma.19G182200, Glyma.17G256100, Glyma.19G147200, Glyma.13G012500, Glyma.03G084000, Glyma.01G030400, Glyma.07G255700, Glyma.07G071300,
Glyma.09G157700, Glyma.10G070500, Glyma.15G233700, Glyma.03G147200, Glyma.05G029200, Glyma.15G220500, Glyma.17G058900, Glyma.06G255800, Glyma.13G152200, Glyma.04G109200, Glyma.04G050800, Glyma.01G002400, Glyma.02G081100, Glyma.08G068600, Glyma.04G010200, Glyma.12G086200, Glyma.03G055600, Glyma.08G266400, Glyma.03G104700, Glyma.05G023500, Glyma.08G002700, Glyma.04G124400, Glyma.11G006100, Glyma.12G092900, Glyma.07G118800,
Glyma.04G158200, Glyma.04G213100, Glyma.17G194200, Glyma.16G186000, Glyma.06G205600, Glyma.06G179200, Glyma.06G106800, Glyma.10G074300, Glyma.03G234800, Glyma.13G074800, Glyma.11G191900, Glyma.07G242700, Glyma.08G302500, Glyma.03G248100, Glyma.10G154600, Glyma.13G137800, Glyma.01G139800, Glyma.13G058800, Glyma.07G268300, Glyma.03G047600, Glyma.08G197500, Glyma.02G146000, Glyma.04G221600, Glyma.10G097500, Glyma.03G034900,
Glyma.03G187500, Glyma.13G096000, Glyma.12G010600, Glyma.06G197200, Glyma.16G113600, Glyma.11G003300, Glyma.13G119400, Glyma.17G128900, Glyma.01G055500, Glyma.10G069400, Glyma.11G092100, Glyma.20G223400, Glyma.08G227300, Glyma.02G066400, Glyma.09G155700, Glyma.11G221300, Glyma.16G027800, Glyma.07G038800, Glyma.19G199800, Glyma.18G079700, Glyma.05G152900, Glyma.05G075600, Glyma.05G179900, Glyma.07G265000, Glyma.13G023700,
Glyma.20G150300, Glyma.05G036400, Glyma.17G253600, Glyma.04G233900, Glyma.16G023400, Glyma.20G220100, Glyma.10G241800, Glyma.15G093400, Glyma.10G020500, Glyma.03G159100, Glyma.07G089700, Glyma.10G048900, Glyma.04G147000, Glyma.03G076500, Glyma.01G226700, Glyma.06G260900, Glyma.02G272600, Glyma.10G092100, Glyma.06G267100, Glyma.12G089700, Glyma.08G253000, Glyma.04G055100, Glyma.02G031300, Glyma.10G159700, Glyma.01G207500,
Glyma.19G163200, Glyma.06G258800, Glyma.08G133800, Glyma.14G109500, Glyma.18G282400, Glyma.02G044000, Glyma.09G145800, Glyma.02G242200, Glyma.12G058000, Glyma.18G279900, Glyma.17G187400, Glyma.15G213400, Glyma.10G020300, Glyma.12G150500, Glyma.02G132100, Glyma.08G108500, Glyma.01G098900, Glyma.10G024800, Glyma.06G217100, Glyma.13G288300, Glyma.09G079000, Glyma.07G037900, Glyma.05G000300, Glyma.03G126600, Glyma.08G077700,
Glyma.19G130000, Glyma.06G163100, Glyma.19G090600, Glyma.03G224400, Glyma.18G098900, Glyma.03G030200, Glyma.02G174700, Glyma.20G229900, Glyma.13G108900, Glyma.20G098400, Glyma.16G151800, Glyma.16G134900, Glyma.10G049200, Glyma.18G026500, Glyma.02G304700, Glyma.09G217400, Glyma.05G156400, Glyma.10G078000, Glyma.13G345400, Glyma.01G037700, Glyma.11G100700, Glyma.02G187300, Glyma.19G054100, Glyma.03G042500, Glyma.15G029400,
Glyma.02G165800, Glyma.13G149000, Glyma.12G073800, Glyma.08G037300, Glyma.20G041200, Glyma.13G128300, Glyma.13G269700, Glyma.13G161200, Glyma.18G247700, Glyma.06G011400, Glyma.14G191900, Glyma.10G055000, Glyma.06G017300, Glyma.13G356700, Glyma.09G276300, Glyma.01G143000, Glyma.14G189300, Glyma.06G230100, Glyma.16G038900, Glyma.09G134500, Glyma.18G291200, Glyma.14G201500, Glyma.04G230200, Glyma.09G159200, Glyma.02G294500,
Glyma.13G015700, Glyma.08G132300, Glyma.13G254400, Glyma.10G232600, Glyma.03G158000, Glyma.16G074200, Glyma.11G179200, Glyma.07G192800, Glyma.19G161400, Glyma.17G010600, Glyma.06G082700, Glyma.17G240200, Glyma.17G109200, Glyma.07G266400, Glyma.01G120400, Glyma.08G056500, Glyma.06G177500, Glyma.10G112700, Glyma.12G047800, Glyma.06G260200, Glyma.17G200500, Glyma.07G222400, Glyma.11G016600, Glyma.08G208900, Glyma.06G249600,
Glyma.01G173700, Glyma.04G243000, Glyma.07G189400, Glyma.04G068200, Glyma.14G154400, Glyma.20G080600, Glyma.08G036900, Glyma.02G035200, Glyma.13G178400, Glyma.07G064900, Glyma.U034500, Glyma.15G220900, Glyma.04G241500, Glyma.14G066000, Glyma.06G262500, Glyma.09G243400, Glyma.11G216800, Glyma.09G144500, Glyma.19G160100, Glyma.05G228100, Glyma.17G088500, Glyma.16G120100, Glyma.13G015500, Glyma.02G053500, Glyma.18G235900,
Glyma.02G150900, Glyma.01G204400, Glyma.14G084300, Glyma.13G082200, Glyma.16G152100, Glyma.17G262100, Glyma.08G165800, Glyma.10G267000, Glyma.09G282000, Glyma.06G289800, Glyma.13G050100, Glyma.15G272100, Glyma.13G216700, Glyma.13G121100, Glyma.19G015500, Glyma.14G032300, Glyma.11G188200, Glyma.14G157800, Glyma.10G218000, Glyma.18G186000, Glyma.03G214600, Glyma.06G143000, Glyma.12G082400, Glyma.07G029500, Glyma.05G026200,
Glyma.06G118700, Glyma.04G012000, Glyma.08G142800, Glyma.14G210700, Glyma.08G079200, Glyma.18G179600, Glyma.09G242900, Glyma.09G195500, Glyma.06G005300, Glyma.20G048400, Glyma.06G143800, Glyma.15G141200, Glyma.13G315400, Glyma.15G061000, Glyma.10G046000, Glyma.18G189900, Glyma.09G282200, Glyma.09G130400, Glyma.19G007100, Glyma.04G159700, Glyma.17G179900, Glyma.05G174100, Glyma.03G162700, Glyma.04G170400, Glyma.18G172600,
Glyma.03G056600, Glyma.12G066200, Glyma.06G051900, Glyma.03G181600, Glyma.15G276700, Glyma.07G223800, Glyma.13G300700, Glyma.11G043700, Glyma.02G123700, Glyma.06G017100, Glyma.10G147600, Glyma.15G028900, Glyma.17G105600, Glyma.11G068900, Glyma.08G163300, Glyma.13G032500, Glyma.15G185600, Glyma.02G038800, Glyma.12G030400, Glyma.12G218000, Glyma.18G286100, Glyma.02G153800, Glyma.07G205500, Glyma.08G190400, Glyma.02G118500,
Glyma.07G181600, Glyma.01G175600, Glyma.16G209300, Glyma.05G030900, Glyma.16G155200, Glyma.12G209100, Glyma.07G196100, Glyma.03G088800, Glyma.12G122900, Glyma.03G231300, Glyma.09G160100, Glyma.17G095100, Glyma.06G219800, Glyma.08G062800, Glyma.13G272000, Glyma.17G034400, Glyma.06G222400, Glyma.13G025700, Glyma.19G193400, Glyma.02G094400, Glyma.13G161900, Glyma.19G186300, Glyma.14G219700, Glyma.10G133000, Glyma.06G263000,
Glyma.11G105500, Glyma.09G276900, Glyma.05G091600, Glyma.19G236100, Glyma.11G079000, Glyma.19G206000, Glyma.13G283100, Glyma.07G138400, Glyma.19G026500, Glyma.09G075600, Glyma.01G223100, Glyma.05G172300, Glyma.20G004000, Glyma.02G294200, Glyma.01G086900, Glyma.12G182400, Glyma.09G122400, Glyma.18G276000, Glyma.07G033300, Glyma.08G242300, Glyma.05G195000, Glyma.16G076100, Glyma.03G227200, Glyma.18G267200, Glyma.08G295800,
Glyma.14G041300, Glyma.10G116700, Glyma.02G031200, Glyma.09G274000, Glyma.18G014600, Glyma.06G256700, Glyma.19G024400, Glyma.11G246700, Glyma.03G137900, Glyma.10G089700, Glyma.08G056600, Glyma.16G001000, Glyma.05G040100, Glyma.01G034700, Glyma.11G129800, Glyma.06G299600, Glyma.19G093400, Glyma.10G005000, Glyma.09G096500, Glyma.04G249400
